External stimuli response > symbiont > symbiosis signalling pathway
Oryza sativa Kitaake, MapMan bin assignment (PLAZA 5.0)

Identifier: 26.10.1
Parent bin: External stimuli response > symbiont
Child terms with annotated genes: External stimuli response > symbiont > symbiosis signalling pathway > LysM receptor kinase (NFR1/LYK3) (2); External stimuli response > symbiont > symbiosis signalling pathway > symbiosis factor (VAPYRIN) (1); External stimuli response > symbiont > symbiosis signalling pathway > infection-specific kinase (RINRK) (1); External stimuli response > symbiont > symbiosis signalling pathway > LysM receptor kinase (NFR5/NFP) (1); External stimuli response > symbiont > symbiosis signalling pathway > calcium cation channel (DMI1/Pollux/Castor) (3); External stimuli response > symbiont > symbiosis signalling pathway > CCaMK-IPD3 kinase complex (2); External stimuli response > symbiont > symbiosis signalling pathway > NSP1-NSP2 nodulation initiation complex (2); External stimuli response > symbiont > symbiosis signalling pathway > transcription factor (ERN1) (4); External stimuli response > symbiont > symbiosis signalling pathway > transcription factor (NIN) (5); External stimuli response > symbiont > symbiosis signalling pathway > ubiquitin E3 ligase (CERBERUS/LIN) (1)

External stimuli response > symbiont > symbiosis signalling pathway > LysM receptor kinase (NFR1/LYK3) (2):
OsKitaake06g220100 OsKitaake02g072300

External stimuli response > symbiont > symbiosis signalling pathway > symbiosis factor (VAPYRIN) (1):
OsKitaake03g276500

External stimuli response > symbiont > symbiosis signalling pathway > infection-specific kinase (RINRK) (1):
- OsKitaake01g299300

External stimuli response > symbiont > symbiosis signalling pathway > LysM receptor kinase (NFR5/NFP) (1):
- OsKitaake03g100800

External stimuli response > symbiont > symbiosis signalling pathway > calcium cation channel (DMI1/Pollux/Castor) (3):
- OsKitaake01g414700
- OsKitaake03g410600
- OsKitaake03g048900

External stimuli response > symbiont > symbiosis signalling pathway > CCaMK-IPD3 kinase complex (2):
- OsKitaake05g215200
- OsKitaake06g009800

External stimuli response > symbiont > symbiosis signalling pathway > NSP1-NSP2 nodulation initiation complex (2):
OsKitaake03g213100, OsKitaake03g119800

External stimuli response > symbiont > symbiosis signalling pathway > transcription factor (ERN1) (4):
OsKitaake07g066700, OsKitaake07g201500, OsKitaake09g169700, OsKitaake12g191100

External stimuli response > symbiont > symbiosis signalling pathway > transcription factor (NIN) (5):
OsKitaake01g096500, OsKitaake03g026600, OsKitaake04g182900, OsKitaake09g188700, OsKitaake11g097400

External stimuli response > symbiont > symbiosis signalling pathway > ubiquitin E3 ligase (CERBERUS/LIN) (1):
OsKitaake01g091408
